Organism: Burkholderia singularis. Proteins placed by automatic annotation (unreviewed entries).

Member: preQ1 synthase (EC 1.7.1.13). Genes: queF (WS67_18020, A0A103DZY3), queF (WS67_15820, A0A118DNU8)
  7-aminomethyl-7-carbaguanine + 2 NADP(+) = 7-cyano-7-carbaguanine + 2 NADPH + 3 H(+) [RHEA:13409]
Member: tRNA-guanosine(34) preQ1 transglycosylase (EC 2.4.2.29). Genes: tgt (WS67_10700, A0A103E481)
  7-aminomethyl-7-carbaguanine + guanosine(34) in tRNA = 7-aminomethyl-7-carbaguanosine(34) in tRNA + guanine [RHEA:24104]
Member: S-adenosylmethionine:tRNA ribosyltransferase-isomerase (EC 2.4.99.17). Genes: queA (WS67_10705, A0A103E456)
  7-aminomethyl-7-carbaguanosine(34) in tRNA + S-adenosyl-L-methionine = epoxyqueuosine(34) in tRNA + adenine + L-methionine + 2 H(+) [RHEA:32155]

Pathway: tRNA-queuosine biosynthesis (trna modification) in Burkholderia singularis.
